One subsystem of EMBL GEMs Kangiella geojedonensis YCS 5, a genome-scale metabolic model of Kangiella geojedonensis YCS 5: 24 reactions and 17 genes.
The model file names no subsystems; reactions are grouped by the subsystem or pathway that their identifiers have in BiGG, VMH, KEGG or MetaCyc, so a group may be only a fragment of its pathway.

- H2O + Three disacharide linked murein units (tetrapeptide crosslinked tetrapeptide (A2pm->D-ala) & tetrapeptide corsslinked tetrapeptide (A2pm->D-ala)) (middle of chain) -> Three disacharide linked murein units (tetrapeptide crosslinked tetrapeptide (A2pm->D-ala), one uncrosslinked tetrapaptide) (middle of chain) in the periplasm. Murein D,D-endopeptidase (murein4px4px4p) (periplasm), no gene assigned.
- Three disacharide linked murein units (tetrapeptide crosslinked tetrapeptide (A2pm->D-ala), one uncrosslinked tetrapaptide) (middle of chain) -> N-Acetyl-D-glucosamine(anhydrous)N-Acetylmuramyl-tetrapeptide + Two disacharide linked murein units, tetrapeptide corsslinked tetrapeptide (A2pm->D-ala) (middle of chain) in the periplasm. Murein lytic transglycosylase (murein4px4p4p) (periplasm), encoded by WP_046560759.1 or WP_046561020.1 or WP_046561570.1 or WP_046561961.1 or WP_084616905.1.
- N-Acetyl-D-glucosamine(anhydrous)N-Acetylmuramyl-tetrapeptide + H2O -> L-alanine-D-glutamate-meso-2,6-diaminoheptanedioate-D-alanine + N-Acetyl-D-glucosamine(anhydrous)N-Acetylmuramic acid in the periplasm. N-Acetyl-D-glucosamine(anhydrous)N-Acetylmuramyl-tetrapeptide amidase (periplasm), encoded by WP_046561816.1.
- N-Acetyl-D-glucosamine(anhydrous)N-Acetylmuramic acid [periplasm] + H+ [periplasm] -> N-Acetyl-D-glucosamine(anhydrous)N-Acetylmuramic acid [cytosol] + H+ [cytosol]. GlcNAc-anhMurNAc transport in via proton symport (periplasm), encoded by WP_046560667.1.
- N-Acetyl-D-glucosamine(anhydrous)N-Acetylmuramic acid + H2O -> N-Acetyl-D-glucosamine + 1,6-anhydrous-N-Acetylmuramate in the cytosol. N-Acetyl-D-glucosamine(anhydrous)N-Acetylmuramyl beta -1,4-N-acetylglucosaminidase, encoded by WP_046562327.1.
- N-Acetyl-D-glucosamine + ATP -> N-Acetyl-D-glucosamine 6-phosphate + ADP + H+ in the cytosol. N-acetylglucosamine kinase (EC 2.7.1.59), no gene assigned.
- 1,6-anhydrous-N-Acetylmuramate + ATP + H2O -> N-acetylmuramate 6-phosphate + ADP + H+ in the cytosol. 1,6-anhydrous-N-Acetylmuramate kinase, encoded by WP_046561907.1.
- N-Acetyl-D-glucosamine(anhydrous)N-Acetylmuramyl-tetrapeptide [periplasm] + H+ [periplasm] -> N-Acetyl-D-glucosamine(anhydrous)N-Acetylmuramyl-tetrapeptide [cytosol] + H+ [cytosol]. GlcNAc-anhMurNAc tetrapeptide transport in via proton symport (periplasm), encoded by WP_046560667.1.
- N-Acetyl-D-glucosamine(anhydrous)N-Acetylmuramyl-tetrapeptide + H2O -> L-alanine-D-glutamate-meso-2,6-diaminoheptanedioate-D-alanine + N-Acetyl-D-glucosamine(anhydrous)N-Acetylmuramic acid in the cytosol. N-Acetyl-D-glucosamine(anhydrous)N-Acetylmuramyl-tetrapeptide amidase, encoded by WP_046561669.1.
- L-alanine-D-glutamate-meso-2,6-diaminoheptanedioate-D-alanine + ATP + UDP-N-acetylmuramate -> ADP + H+ + Phosphate + UDP-N-acetylmuramoyl-L-alanyl-D-gamma-glutamyl-meso-2,6-diaminopimelate-D-alanine in the cytosol. UDP-N-acetylmuramate:L-alanyl-gamma-D-glutamyl-meso-diaminopimelate-D-alanine ligase, encoded by WP_046561761.1.
- H2O + UDP-N-acetylmuramoyl-L-alanyl-D-gamma-glutamyl-meso-2,6-diaminopimelate-D-alanine -> D-Alanine + UDP-N-acetylmuramoyl-L-alanyl-D-gamma-glutamyl-meso-2,6-diaminopimelate in the cytosol. UDP-N-acetylmuramoyl-L-alanyl-D-gamma-glutamyl-meso-2,6-diaminopimelate-D-alanine L,D-carboxypeptidase, no gene assigned.
- N-Acetyl-D-glucosamine(anhydrous)N-Acetylmuramyl-tetrapeptide + H2O -> N-Acetyl-D-glucosamine + 1,6-anhydrous-N-Acetylmuramyl-tetrapeptide in the cytosol. N-Acetyl-D-glucosamine(anhydrous)N-Acetylmuramyl-tetrapeptide beta -1,4-N-acetylglucosaminidase, encoded by WP_046562327.1.
- 1,6-anhydrous-N-Acetylmuramyl-tetrapeptide + H2O -> L-alanine-D-glutamate-meso-2,6-diaminoheptanedioate-D-alanine + 1,6-anhydrous-N-Acetylmuramate in the cytosol. Anhydrous-N-Acetylmuramyl-tetrapeptide amidase, encoded by WP_046561669.1.
- H2O + Two disacharide linked murein units, tetrapeptide corsslinked tetrapeptide (A2pm->D-ala) (middle of chain) -> Two linked disacharide tetrapeptide murein units (uncrosslinked, middle of chain) in the periplasm. Murein D,D-endopeptidase (murein4px4p) (periplasm), no gene assigned.
- Two linked disacharide tetrapeptide murein units (uncrosslinked, middle of chain) -> 2 N-Acetyl-D-glucosamine(anhydrous)N-Acetylmuramyl-tetrapeptide in the periplasm. Murein lytic transglycosylase (murein4p4p) (periplasm), encoded by WP_046560759.1 or WP_046561020.1 or WP_046561570.1 or WP_046561961.1 or WP_084616905.1.
- H2O + Two disacharide linked murein units, pentapeptide corsslinked tripeptide (A2pm->A2pm) (middle of chain) -> Two linked disacharide pentapeptide and tripeptide murein units (uncrosslinked, middle of chain) in the periplasm. Murein L,D-endopeptidase (murein5px3p) (periplasm), encoded by WP_046561066.1 or WP_046561192.1 or WP_046561680.1 or WP_046561954.1 or WP_046562221.1 or WP_084616980.1.
- Two linked disacharide tetrapeptide and tripeptide murein units (uncrosslinked, middle of chain) -> N-Acetyl-D-glucosamine(anhydrous)N-Acetylmuramyl-tripeptide + N-Acetyl-D-glucosamine(anhydrous)N-Acetylmuramyl-tetrapeptide in the periplasm. Murein lytic transglycosylase (murein4p3p) (periplasm), encoded by WP_046560759.1 or WP_046561020.1 or WP_046561570.1 or WP_046561961.1 or WP_084616905.1.
- N-Acetyl-D-glucosamine(anhydrous)N-Acetylmuramyl-tripeptide + H2O -> L-alanine-D-glutamate-meso-2,6-diaminoheptanedioate + N-Acetyl-D-glucosamine(anhydrous)N-Acetylmuramic acid in the periplasm. N-Acetyl-D-glucosamine(anhydrous)N-Acetylmuramyl-tripeptide amidase (periplasm), encoded by WP_046561816.1.
- N-Acetyl-D-glucosamine(anhydrous)N-Acetylmuramyl-tripeptide [periplasm] + H+ [periplasm] -> N-Acetyl-D-glucosamine(anhydrous)N-Acetylmuramyl-tripeptide [cytosol] + H+ [cytosol]. GlcNAc-anhMurNAc tripeptide transport in via proton symport (periplasm), encoded by WP_046560667.1.
- N-Acetyl-D-glucosamine(anhydrous)N-Acetylmuramyl-tripeptide + H2O -> L-alanine-D-glutamate-meso-2,6-diaminoheptanedioate + N-Acetyl-D-glucosamine(anhydrous)N-Acetylmuramic acid in the cytosol. N-Acetyl-D-glucosamine(anhydrous)N-Acetylmuramyl-tripeptide amidase, encoded by WP_046561669.1.
- L-alanine-D-glutamate-meso-2,6-diaminoheptanedioate + ATP + UDP-N-acetylmuramate -> ADP + H+ + Phosphate + UDP-N-acetylmuramoyl-L-alanyl-D-gamma-glutamyl-meso-2,6-diaminopimelate in the cytosol. UDP-N-acetylmuramate:L-alanyl-gamma-D-glutamyl-meso-diaminopimelate ligase, encoded by WP_046561761.1.
- N-Acetyl-D-glucosamine(anhydrous)N-Acetylmuramyl-tripeptide + H2O -> N-Acetyl-D-glucosamine + 1,6-anhydrous-N-Acetylmuramyl-tripeptide in the cytosol. N-Acetyl-D-glucosamine(anhydrous)N-Acetylmuramyl-tripeptide beta -1,4-N-acetylglucosaminidase, encoded by WP_046562327.1.
- 1,6-anhydrous-N-Acetylmuramyl-tripeptide + H2O -> L-alanine-D-glutamate-meso-2,6-diaminoheptanedioate + 1,6-anhydrous-N-Acetylmuramate in the cytosol. Anhydrous-N-Acetylmuramyl-tripeptide amidase, encoded by WP_046561669.1.
- Two linked disacharide tripeptide murein units (uncrosslinked, middle of chain) -> 2 N-Acetyl-D-glucosamine(anhydrous)N-Acetylmuramyl-tripeptide in the periplasm. Murein lytic transglycosylase (murein3p3p) (periplasm), encoded by WP_046560759.1 or WP_046561020.1 or WP_046561570.1 or WP_046561961.1 or WP_084616905.1.

Genes: WP_046561669.1, WP_046561816.1, WP_046562327.1, WP_046560667.1, WP_046561907.1, WP_046561066.1, WP_046561192.1, WP_046561680.1, WP_046561954.1, WP_046562221.1, WP_084616980.1, WP_046560759.1, WP_046561020.1, WP_046561570.1, WP_046561961.1, WP_084616905.1, WP_046561761.1

Subsystem: Murein Recycling